MapMan bin: Protein modification > phosphorylation > CMGC protein kinase superfamily > CDK protein kinase families > protein kinase (CDKD/CDK7)
Species: Hordeum vulgare
Database: MapMan bin assignment (PLAZA 5.0)
Identifier: 18.4.3.1.4
Parent bin: Protein modification > phosphorylation > CMGC protein kinase superfamily > CDK protein kinase families

Genes assigned to this bin (1):
- Horvu_MOREX_1H01G397400
